Organism: Marinicauda algicola. Proteins placed by automatic annotation (unreviewed entries).

Member: ribonucleoside-diphosphate reductase (EC 1.17.4.1). Genes: E5163_14150 (A0A4S2GX02), E5163_11390 (A0A4S2GZ79)
  a 2'-deoxyribonucleoside 5'-diphosphate + [thioredoxin]-disulfide + H2O = a ribonucleoside 5'-diphosphate + [thioredoxin]-dithiol [RHEA:23252]

Pathway: DNA replication (genetic information processing) in Marinicauda algicola.
